# Vancomycin resistance - Mycobacterium antarcticum
KEGG pathway myq01502
Organism: Mycobacterium antarcticum (Prokaryotes > Bacteria > Actinomycetota > Mycolicibacterium)
Derived from the reference map by orthology, which does not show that the pathway is active here.
Only part of this genome's gene assignments is listed here.
Class: Human Diseases > Drug resistance: antimicrobial

Genes
mraY (TUM20985_22430): phospho-N-acetylmuramoyl-pentapeptide-transferase [K01000; EC 2.7.8.13]
alr (TUM20985_46080): alanine racemase [K01775; EC 5.1.1.1]
murF (TUM20985_22420): UDP-N-acetylmuramoyl-tripeptide--D-alanyl-D-alanine ligase [K01929; EC 6.3.2.10]
murG (TUM20985_22450): UDP-N-acetylglucosamine--N-acetylmuramyl-(pentapeptide) pyrophosphoryl-undecaprenol N-acetylglucosamine transferase [K02563; EC 2.4.1.227]
